One subsystem of AGORA2 Bifidobacterium longum ERR2221409, a genome-scale metabolic model of Bifidobacterium longum ERR2221409, version 2.01: 4 reactions and 5 genes.

reaction | equation | compartment | EC | gene rule | PMID
L-arabinitol:NADP oxidoreductase | L-arabinitol + NADP+ <=> L-arabinose + H+ + NADPH | cytosol | 1.1.1.21 | ERR2221409.contigs.RAST.CDS.1027 or ERR2221409.contigs.RAST.CDS.703 | -
L-arabinose isomerase | L-arabinose <=> L-Ribulose | cytosol | 5.3.1.4 | ERR2221409.contigs.RAST.CDS.1711 | -
L-ribulose-phosphate 4-epimerase | L-Ribulose 5-phosphate <=> D-xylulose 5-phosphate(2-) | cytosol | 5.1.3.4 | ERR2221409.contigs.RAST.CDS.1710 | -
xylose isomerase | aldehydo-D-xylose <=> D-xylulose | cytosol | 5.3.1.5 | ERR2221409.contigs.RAST.CDS.1033 | -

Subsystem: Pentose and glucuronate interconversions